# neurodevelopmental disorder with hypotonia, stereotypic hand movements, and impaired language

Organism: Mus musculus
Source: Rat Genome Database disease ontology annotations
Evidence codes: ISO sequence orthology

An autosomal dominant intellectual developmental disorder that is characterized by global developmental delay with hypotonia, poor motor development with limited walking, impaired intellectual development with poor or absent speech, and behavioral abnormalities and that has material basis in an autosomal dominant mutation of the MEF2C gene on chromosome 5q14.3.

Genes annotated directly (2):
- Fam13a (family with sequence similarity 13, member A): ISO from ClinVar PMID:25741868
- Mef2c (myocyte enhancer factor 2C): ISO from OMIM; ISO from ClinVar PMID:15735306

Identifier: DOID:0070050
Synonyms: autosomal dominant mental retardation 20; INTELLECTUAL DISABILITY, STEREOTYPIC MOVEMENTS, EPILEPSY, AND/OR CEREBRAL MALFORMATIONS; MEF2C-related condition; MEF2C-related disorder; Mental retardation, stereotypic movements, epilepsy, and/or cerebral malformations; MRD20
Parent terms: is a autosomal dominant intellectual developmental disorder; is a epilepsy; is a stereotypic movement disorder; is a Muscle Hypotonia; is a speech disorder
